Organism: Pseudomonas spelaei. Proteins placed by automatic annotation (unreviewed entries).

Sub-pathway: precorrin-2 from uroporphyrinogen III
Step 1 of 1: uroporphyrinogen-III C-methyltransferase (EC 2.1.1.107); precorrin-2 dehydrogenase (EC 1.3.1.76); sirohydrochlorin ferrochelatase (EC 4.99.1.4). Genes: cobA (GNF76_15425, A0A6I3W670)
  uroporphyrinogen III + 2 S-adenosyl-L-methionine = precorrin-2 + 2 S-adenosyl-L-homocysteine + H(+) [RHEA:32459]
  precorrin-2 + NAD(+) = sirohydrochlorin + NADH + 2 H(+) [RHEA:15613]
  siroheme + 2 H(+) = sirohydrochlorin + Fe(2+) [RHEA:24360]

Sub-pathway: cob(II)yrinate a,c-diamide from precorrin-2 (aerobic route)
Step 1 of 10: precorrin-2 C(20)-methyltransferase (EC 2.1.1.130). Genes: GNF76_20205 (A0A6I3WES5)
  precorrin-2 + S-adenosyl-L-methionine = precorrin-3A + S-adenosyl-L-homocysteine + H(+) [RHEA:16841]
Step 9 of 10: hydrogenobyrinic acid a,c-diamide synthase (glutamine-hydrolyzing) (EC 6.3.5.9). Genes: cobB (GNF76_11890, A0A6I3WAW1)
  hydrogenobyrinate + 2 L-glutamine + 2 ATP + 2 H2O = hydrogenobyrinate a,c-diamide + 2 L-glutamate + 2 ADP + 2 phosphate + 2 H(+) [RHEA:12544]

Sub-pathway: adenosylcobalamin from cob(II)yrinate a,c-diamide
Step 2 of 7: corrinoid adenosyltransferase (EC 2.5.1.17). Genes: cobO (GNF76_11895, A0A6I3W499), GNF76_01315 (A0A6I3W723)
  2 cob(II)yrinate a,c diamide + reduced [electron-transfer flavoprotein] + 2 ATP = 2 adenosylcob(III)yrinate a,c-diamide + 2 triphosphate + oxidized [electron-transfer flavoprotein] + 3 H(+) [RHEA:11528]
  2 cob(II)alamin + reduced [electron-transfer flavoprotein] + 2 ATP = 2 adenosylcob(III)alamin + 2 triphosphate + oxidized [electron-transfer flavoprotein] + 3 H(+) [RHEA:28671]
Step 5 of 7: adenosylcobinamide-phosphate guanylyltransferase (EC 2.7.7.62); adenosylcobinamide kinase (EC 2.7.1.156). Genes: cobU (GNF76_11865, A0A6I3WCX1)
  adenosylcob(III)inamide phosphate + GTP + H(+) = adenosylcob(III)inamide-GDP + diphosphate [RHEA:22712]
  adenosylcob(III)inamide + GTP = adenosylcob(III)inamide phosphate + GDP + H(+) [RHEA:15765]
  adenosylcob(III)inamide + ATP = adenosylcob(III)inamide phosphate + ADP + H(+) [RHEA:15769]
Step 7 of 7: adenosylcobinamide-GDP ribazoletransferase (EC 2.7.8.26). Genes: cobS (GNF76_11850, A0A6I3WEN2)
  alpha-ribazole 5'-phosphate + adenosylcob(III)inamide-GDP = adenosylcob(III)alamin 5'-phosphate + GMP + H(+) [RHEA:23560]
  alpha-ribazole + adenosylcob(III)inamide-GDP = adenosylcob(III)alamin + GMP + H(+) [RHEA:16049]

Not placed at a step:
Member: threonine-phosphate decarboxylase (EC 4.1.1.81). Genes: GNF76_11875 (A0A6I3WAG8)
  O-phospho-L-threonine + H(+) = (R)-1-aminopropan-2-yl phosphate + CO2 [RHEA:11492]
Other members. Genes: cobQ (GNF76_11870, A0A6I3W3A9), cobJ (GNF76_20200, A0A6I3W7K4), GNF76_20225 (A0A6I3W8Z9), cobD (GNF76_11880, A0A6I3WCZ0), cobM (GNF76_14650, A0A6I3WEM1), cbiE (GNF76_20220, A0A6I3WFI7), GNF76_20210 (A0A6I3WHN8)

Pathway: adenosylcobalamin biosynthesis (cofactor biosynthesis) in Pseudomonas spelaei.
